# Aminoacyl-tRNA biosynthesis - Actinobacillus suis ATCC 33415
KEGG pathway ass00970
Organism: Actinobacillus suis ATCC 33415 (Prokaryotes > Bacteria > other Gammaproteobacteria > Actinobacillus)
Derived from the reference map by orthology, which does not show that the pathway is active here.
Class: Genetic Information Processing > Translation

Reactions
  L-Tyrosine => L-Tyrosyl-tRNA(Tyr). ATP + L-Tyrosine + tRNA(Tyr) <=> AMP + Diphosphate + L-Tyrosyl-tRNA(Tyr) (R02918, EC 6.1.1.1). Catalysed by tyrosyl-tRNA synthetase: ASU1_10785.
  L-Alanine => L-Alanyl-tRNA. ATP + L-Alanine + tRNA(Ala) <=> AMP + Diphosphate + L-Alanyl-tRNA (R03038, EC 6.1.1.7). Catalysed by alanyl-tRNA synthetase: alaS (ASU1_03510).
  L-Arginine => L-Arginyl-tRNA(Arg). ATP + L-Arginine + tRNA(Arg) <=> AMP + Diphosphate + L-Arginyl-tRNA(Arg) (R03646, EC 6.1.1.19). Catalysed by arginyl-tRNA synthetase: argS (ASU1_07065).
  L-Asparagine => L-Asparaginyl-tRNA(Asn). ATP + L-Asparagine + tRNA(Asn) <=> AMP + Diphosphate + L-Asparaginyl-tRNA(Asn) (R03648, EC 6.1.1.22). Catalysed by asparaginyl-tRNA synthetase: asnC (ASU1_03415).
  L-Cysteine => L-Cysteinyl-tRNA(Cys). ATP + L-Cysteine + tRNA(Cys) <=> AMP + Diphosphate + L-Cysteinyl-tRNA(Cys) (R03650, EC 6.1.1.16). Catalysed by cysteinyl-tRNA synthetase: cysS (ASU1_02065).
  L-Glutamine => Glutaminyl-tRNA. ATP + L-Glutamine + tRNA(Gln) <=> AMP + Diphosphate + Glutaminyl-tRNA (R03652, EC 6.1.1.18). Catalysed by glutaminyl-tRNA synthetase: ASU1_03390.
  Glycine => Glycyl-tRNA(Gly). ATP + Glycine + tRNA(Gly) <=> AMP + Diphosphate + Glycyl-tRNA(Gly) (R03654, EC 6.1.1.14). Catalysed by glycyl-tRNA synthetase alpha chain: glyQ (ASU1_08440); glycyl-tRNA synthetase beta chain: glyS (ASU1_08420).
  L-Histidine => L-Histidyl-tRNA(His). ATP + L-Histidine + tRNA(His) <=> AMP + Diphosphate + L-Histidyl-tRNA(His) (R03655, EC 6.1.1.21). Catalysed by histidyl-tRNA synthetase: hisS (ASU1_00830).
  L-Isoleucine => L-Isoleucyl-tRNA(Ile). ATP + L-Isoleucine + tRNA(Ile) <=> AMP + Diphosphate + L-Isoleucyl-tRNA(Ile) (R03656, EC 6.1.1.5). Catalysed by isoleucyl-tRNA synthetase: ileS (ASU1_07040).
  L-Leucine => L-Leucyl-tRNA. ATP + L-Leucine + tRNA(Leu) <=> AMP + Diphosphate + L-Leucyl-tRNA (R03657, EC 6.1.1.4). Catalysed by leucyl-tRNA synthetase: leuS (ASU1_05075).
  L-Lysine => L-Lysyl-tRNA. ATP + L-Lysine + tRNA(Lys) <=> AMP + Diphosphate + L-Lysyl-tRNA (R03658, EC 6.1.1.6). Catalysed by lysyl-tRNA synthetase, class II: lysS (ASU1_04360).
  L-Methionine => L-Methionyl-tRNA. ATP + L-Methionine + tRNA(Met) <=> AMP + Diphosphate + L-Methionyl-tRNA (R03659, EC 6.1.1.10). Catalysed by methionyl-tRNA synthetase: metG (ASU1_02250).
  L-Methionyl-tRNA + 10-Formyltetrahydrofolate <=> Tetrahydrofolate + N-Formylmethionyl-tRNA (R03940, EC 2.1.2.9). Catalysed by methionyl-tRNA formyltransferase: fmt (ASU1_10180).
  L-Phenylalanine => L-Phenylalanyl-tRNA(Phe). ATP + L-Phenylalanine + tRNA(Phe) <=> AMP + Diphosphate + L-Phenylalanyl-tRNA(Phe) (R03660, EC 6.1.1.20). Catalysed by phenylalanyl-tRNA synthetase alpha chain: pheS (ASU1_03740); phenylalanyl-tRNA synthetase beta chain: pheT (ASU1_03735).
  L-Proline => L-Prolyl-tRNA(Pro). ATP + L-Proline + tRNA(Pro) <=> AMP + Diphosphate + L-Prolyl-tRNA(Pro) (R03661, EC 6.1.1.15). Catalysed by prolyl-tRNA synthetase: ASU1_08260.
  L-Serine => L-Seryl-tRNA(Ser). ATP + L-Serine + tRNA(Ser) <=> AMP + Diphosphate + L-Seryl-tRNA(Ser) (R03662, EC 6.1.1.11). Catalysed by seryl-tRNA synthetase: ASU1_05055.
  L-Threonine => L-Threonyl-tRNA(Thr). ATP + L-Threonine + tRNA(Thr) <=> AMP + Diphosphate + L-Threonyl-tRNA(Thr) (R03663, EC 6.1.1.3). Catalysed by threonyl-tRNA synthetase: thrS (ASU1_01645).
  L-Tryptophan => L-Tryptophanyl-tRNA(Trp). ATP + L-Tryptophan + tRNA(Trp) <=> AMP + Diphosphate + L-Tryptophanyl-tRNA(Trp) (R03664, EC 6.1.1.2). Catalysed by tryptophanyl-tRNA synthetase: ASU1_08080.
  L-Valine => L-Valyl-tRNA(Val). ATP + L-Valine + tRNA(Val) <=> AMP + Diphosphate + L-Valyl-tRNA(Val) (R03665, EC 6.1.1.9). Catalysed by valyl-tRNA synthetase: valS (ASU1_10515).
  L-Aspartate => L-Aspartyl-tRNA(Asp). tRNA(Asp) + L-Aspartate + ATP <=> L-Aspartyl-tRNA(Asp) + Diphosphate + AMP (R05577, EC 6.1.1.12). Catalysed by aspartyl-tRNA synthetase: aspS (ASU1_00990).
  L-Glutamate => L-Glutamyl-tRNA(Glu). tRNA(Glu) + L-Glutamate + ATP <=> L-Glutamyl-tRNA(Glu) + Diphosphate + AMP (R05578, EC 6.1.1.17). Catalysed by glutamyl-tRNA synthetase: gltX (ASU1_00445).
  L-Serine => L-Seryl-tRNA(Sec). ATP + L-Serine + tRNA(Sec) <=> AMP + Diphosphate + L-Seryl-tRNA(Sec) (R08218, EC 6.1.1.11). Catalysed by seryl-tRNA synthetase: ASU1_05055.
  L-Seryl-tRNA(Sec) => L-Selenocysteinyl-tRNA(Sec). L-Seryl-tRNA(Sec) + Selenophosphoric acid <=> L-Selenocysteinyl-tRNA(Sec) + Orthophosphate (R08219, EC 2.9.1.1). Catalysed by L-seryl-tRNA(Ser) seleniumtransferase: ASU1_08675.

Other genes on the map
  ASU1_t11361: tRNA-Ala [K14218]
  ASU1_t11409: tRNA-Ala [K14218]
  ASU1_t11429: tRNA-Ala [K14218]
  ASU1_t11475: tRNA-Ala [K14218]
  ASU1_t11375: tRNA-Arg [K14219]
  ASU1_t11453: tRNA-Arg [K14219]
  ASU1_t11479: tRNA-Arg [K14219]
  ASU1_t11481: tRNA-Arg [K14219]
  ASU1_t11395: tRNA-Asn [K14220]
  ASU1_t11467: tRNA-Asn [K14220]
  ASU1_t11471: tRNA-Asn [K14220]
  ASU1_t11357: tRNA-Asp [K14221]
  ASU1_t11359: tRNA-Asp [K14221]
  ASU1_t11461: tRNA-Asp [K14221]
  ASU1_t11381: tRNA-Cys [K14222]
  ASU1_t11401: tRNA-Gln [K14223]
  ASU1_t11403: tRNA-Gln [K14223]
  ASU1_t11371: tRNA-Glu [K14224]
  ASU1_t11451: tRNA-Glu [K14224]
  ASU1_t11459: tRNA-Glu [K14224]
  ASU1_t11379: tRNA-Gly [K14225]
  ASU1_t11399: tRNA-Gly [K14225]
  ASU1_t11413: tRNA-Gly [K14225]
  ASU1_t11419: tRNA-Gly [K14225]
  ASU1_t11423: tRNA-Gly [K14225]
  ASU1_t11445: tRNA-Gly [K14225]
  ASU1_t11455: tRNA-His [K14226]
  ASU1_t11411: tRNA-Ile [K14227]
  ASU1_t11431: tRNA-Ile [K14227]
  ASU1_t11473: tRNA-Ile [K14227]
  ASU1_t11385: tRNA-Leu [K14228]
  ASU1_t11391: tRNA-Leu [K14228]
  ASU1_t11393: tRNA-Leu [K14228]
  ASU1_t11405: tRNA-Leu [K14228]
  ASU1_t11415: tRNA-Leu [K14228]
  ASU1_t11417: tRNA-Leu [K14228]
  ASU1_t11421: tRNA-Leu [K14228]
  ASU1_t11433: tRNA-Lys [K14229]
  ASU1_t11435: tRNA-Lys [K14229]
  ASU1_t11437: tRNA-Lys [K14229]
  ASU1_t11377: tRNA-Met [K14230]
  ASU1_t11387: tRNA-Met [K14230]
  ASU1_t11389: tRNA-Met [K14230]
  ASU1_t11407: tRNA-Met [K14230]
  ASU1_t11465: tRNA-Phe [K14231]
  ASU1_t11469: tRNA-Phe [K14231]
  ASU1_t11373: tRNA-Pro [K14232]
  ASU1_t11457: tRNA-Pro [K14232]
  ASU1_t11397: tRNA-Ser [K14233]
  ASU1_t11425: tRNA-Ser [K14233]
  ASU1_t11427: tRNA-Ser [K14233]
  ASU1_t11477: tRNA-Ser [K14233]
  ASU1_t11441: tRNA-Thr [K14234]
  ASU1_t11443: tRNA-Thr [K14234]
  ASU1_t11449: tRNA-Thr [K14234]
  ASU1_t11463: tRNA-Trp [K14235]
  ASU1_t11447: tRNA-Tyr [K14236]
  ASU1_t11363: tRNA-Val [K14237]
  ASU1_t11365: tRNA-Val [K14237]
  ASU1_t11367: tRNA-Val [K14237]
  ASU1_t11369: tRNA-Val [K14237]
  ASU1_t11383: tRNA-Val [K14237]
  ASU1_t11439: tRNA-Sec [K14238]
